L-arginine degradation I (arginase pathway)

Organism: Musa balbisiana
Source: MbalbisianaCyc enzyme list, placed on PMN pathways by enzyme name (computationally predicted pathway/genome database)

Identifier: ARGASEDEG-PWY
Synonyms: L-arginase degradative pathway; L-glutamate biosynthesis
Pathway class: L-arginine Degradation; L-glutamate Biosynthesis
Evidence in the reference record: computational

Summary (from the reference record of this pathway):
General Background Arginase-mediated L-arginine degradation is widely distributed in the biosphere, and is found in all primary kingdoms [PMID 8759304]. The first step in this process, catalyzed by the enzyme arginase, is the hydrolysis of L-arginine to form L-ornithine and urea. There are many variations of the arginase pathway, since the fate of the products of the arginase reaction may be different in different organisms. Variants of arginase-based L-arginine-degradation pathways include arginine degradation I (arginase pathway), arginine degradation VI (arginase 2 pathway), and arginine degradation VII (arginase 3 pathway). About This Pathway This variant is the "classical" arginase pathway, having the widest distribution. The pathway is found in mammals as well as many bacteria. In this pathway L-arginine is converted into L-glutamate in a series of three steps; following the initial step, catalyzed by arginase, L-ornithine is converted to L-glutamate γ-semialdehyde by ornithine aminotransferase (OAT). L-glutamate γ-semialdehyde undergoes a spontaneous conversion to (S)-1-pyrroline-5-carboxylate, which is then converted in the third step, catalyzed by Δ-1-pyrroline-5-carboxylate dehydrogenase, to L-glutamate. In a subsequent step glutamate dehydrogenase (GDH) removes the amino group from L-glutamate, generating 2-oxoglutarate, which is fed to the TCA cycle (see glutamate degradation I). Such conversion into L-glutamate is a common route for the degradation of amino acids, including L-glutamine, L-histidine, and L-proline (see the pathways glutamine degradation I, histidine degradation I and proline degradation). In mammals, the enzymes catalyzing the reactions of this pathway are present in the mitochondrial matrix. There are two isoforms of mammalian arginases - a mitochondrial form, including the humane arginase type 2, and a cytosolic form, which includes the human arginase type 1. The cytosolic arginases, however, are believed to be involved mostly in the urea cycle (see urea cycle) [PMID 6408859], although this notion has been questioned [PMID 15050972]. Human arginases were found in many tissues, including kidney and prostate, brain, skeletal muscle, placenta, lung, mammary gland, macrophage, uterus, testis, and gut [PMID 9256072, 15050972]. In prokaryotes, this pathway is used for the catabolism of L-arginine as either a carbon or a nitrogen source. Arginases have been detected in and characterized from several species, including bacilii [PMID 2029528, 7540694], agrobacteria [PMID 3758074, 3957872], cyanobacteria [PMID 100070, 10648527], Proteus spp. [PMID 4579440], Thermus aquaticus [PMID 64178], and mycobacteria [PMID 13192096]. However, in most of these cases the fate of L-ornithine is not known [PMID 3534538]. In some cases L-arginine can can be utilized by the organism as both carbon and nitrogen source, while in others it is used only as a nitrogen source. In addition, some organisms possess the enzyme urease, which converts the urea formed by arginase into carbon monoxide and ammonia, a favorite nitrogen source. In some strains, such as Bacillus licheniformis, the pathway is subject to strong catabolite repression during growth on glucose [PMID 5674049]. In some strains, the pathway is also subject to nitrogen catabolite repression. Such regulation is species specific and is not universal [PMID 6124533]. Although this pathway was not originally believed to act in plants, later studies provided evidence for its existence [PMID 18419821, 18621980]. For example, in Pinus sylvestris (Scots pine), this pathway appears to be required to provide the glutamate that is needed for glutamine biosynthesis during the early stages of seed germination [PMID 18621980]. However, further work will be required to determine if this is the only pathway that operates in plants, or whether additional pathways such as arginine degradation VI (arginase 2 pathway) can also contribute to arginine degradation [PMID 18419821, 9576796].

Reaction steps:
1. H2O + L-arginine => urea + L-ornithine (EC 3.5.3.1; ARGINASE-RXN)
   enzyme: arginase, encoded by ITC1587_BCHR4_G10311, ITC1587_BCHR4_G10312, ITC1587_BCHR5_G12951
2. L-ornithine + 2-oxoglutarate => L-glutamate + L-glutamate 5-semialdehyde (EC 2.6.1.13; ORNITHINE-GLU-AMINOTRANSFERASE-RXN)
   enzyme: ornithine aminotransferase, encoded by ITC1587_BCHR10_G31428, ITC1587_BCHR7_G19265
3. L-glutamate 5-semialdehyde + H2O + NAD+ => L-glutamate + NADH + 2 H+ (EC 1.2.1.88; RXN-14116)
   enzyme: 1-pyrroline-5-carboxylate dehydrogenase, encoded by ITC1587_BCHRUN_RANDOM_G36387

Genes (6): ITC1587_BCHR4_G10311, ITC1587_BCHR4_G10312, ITC1587_BCHR5_G12951, ITC1587_BCHR10_G31428, ITC1587_BCHR7_G19265, ITC1587_BCHRUN_RANDOM_G36387
